One subsystem of EMBL GEMs Bacillus alcalophilus ATCC 27647 CGMCC 1 3604 AV1934, a genome-scale metabolic model of Bacillus alcalophilus ATCC 27647 CGMCC 1 3604 AV1934: 29 reactions and 34 genes.
The model file names no subsystems; reactions are grouped by the subsystem or pathway that their identifiers have in BiGG, VMH, KEGG or MetaCyc, so a group may be only a fragment of its pathway.

1. Adenosylmethionine decarboxylase, EC 4.1.1.50
   S-Adenosyl-L-methionine + H+ → S-Adenosylmethioninamine + CO2  (cytosol)
   Genes: WP_004427279.1

2. Spermidine synthase, EC 2.5.1.16
   S-Adenosylmethioninamine + Putrescine → 5-Methylthioadenosine + H+ + Spermidine  (cytosol)
   Genes: WP_003323233.1 or WP_003323634.1

3. Methylthioadenosine nucleosidase, EC 3.2.2.9
   5-Methylthioadenosine + H2O → 5-Methylthio-D-ribose + Adenine  (cytosol)
   Genes: WP_003320985.1 or WP_003324012.1

4. 5-methylthioribose kinase, EC 2.7.1.100
   5-Methylthio-D-ribose + ATP → ADP + H+ + 5-Methylthio-5-deoxy-D-ribose 1-phosphate  (cytosol)
   Genes: WP_004428019.1

5. 5-methylthioribose-1-phosphate isomerase, EC 5.3.1.23
   5-Methylthio-5-deoxy-D-ribose 1-phosphate ⇌ 5-Methylthio-5-deoxy-D-ribulose 1-phosphate  (cytosol)
   Genes: WP_004428022.1

6. 5-Methylthio-5-deoxy-D-ribulose 1-phosphate dehydratase, EC 4.2.1.109
   5-Methylthio-5-deoxy-D-ribulose 1-phosphate → H2O + 2,3-diketo-5-methylthio-1-phosphopentane  (cytosol)
   Genes: WP_003321585.1

7. Carbamoyl-phosphate synthase (glutamine-hydrolysing), EC 6.3.5.5
   2 ATP + L-Glutamine + H2O + Bicarbonate → 2 ADP + Carbamoyl phosphate + L-Glutamate + 2 H+ + Phosphate  (cytosol)
   Genes: WP_003320608.1 and WP_003320609.1

8. Ornithine carbamoyltransferase, EC 2.1.3.3
   Carbamoyl phosphate + Ornithine ⇌ L-Citrulline + H+ + Phosphate  (cytosol)
   Genes: WP_003323824.1

9. Argininosuccinate synthase, EC 6.3.4.5
   L-Aspartate + ATP + L-Citrulline → AMP + N(omega)-(L-Arginino)succinate + H+ + Diphosphate  (cytosol)
   Genes: WP_003320964.1

10. Argininosuccinate lyase, EC 4.3.2.1
   N(omega)-(L-Arginino)succinate ⇌ L-Arginine + Fumarate  (cytosol)
   Genes: WP_003320963.1

11. Arginine decarboxylase, EC 4.1.1.19
   L-Arginine + H+ → Agmatine + CO2  (cytosol)
   Genes: WP_003320946.1

12. Agmatinase, EC 3.5.3.11
   Agmatine + H2O → Putrescine + Urea  (cytosol)
   Genes: WP_003323234.1

13. Putrescine Transaminase, EC 2.6.1.82
   2-Oxoglutarate + Putrescine → 4-Aminobutanal + L-Glutamate  (cytosol)

14. Aminobutyraldehyde dehydrogenase, EC 1.2.1.3
   4-Aminobutanal + H2O + Nicotinamide adenine dinucleotide → 4-Aminobutanoate + 2 H+ + Nicotinamide adenine dinucleotide - reduced  (cytosol)
   Genes: WP_003320699.1 or WP_003321832.1 or WP_040324002.1

15. N-acetylglutamate synthase, EC 2.3.1.1
   Acetyl-CoA + L-Glutamate → N-Acetyl-L-glutamate + Coenzyme A + H+  (cytosol)
   Genes: WP_052044364.1

16. Acetylglutamate kinase, EC 2.7.2.8
   N-Acetyl-L-glutamate + ATP → N-Acetyl-L-glutamyl 5-phosphate + ADP  (cytosol)
   Genes: WP_004428290.1

17. N-acetyl-g-glutamyl-phosphate reductase, EC 1.2.1.38
   N-Acetyl-L-glutamate 5-semialdehyde + Nicotinamide adenine dinucleotide phosphate + Phosphate ⇌ N-Acetyl-L-glutamyl 5-phosphate + H+ + Nicotinamide adenine dinucleotide phosphate - reduced  (cytosol)
   Genes: WP_004428294.1

18. Acetylornithine transaminase, EC 2.6.1.11
   N2-Acetyl-L-ornithine + 2-Oxoglutarate ⇌ N-Acetyl-L-glutamate 5-semialdehyde + L-Glutamate  (cytosol)
   Genes: WP_003324317.1 or WP_004428288.1

19. Glutamate 5-kinase, EC 2.7.2.11
   ATP + L-Glutamate → ADP + L-Glutamate 5-phosphate  (cytosol)
   Genes: WP_003324112.1

20. Glutamate-5-semialdehyde dehydrogenase, EC 1.2.1.41
   L-Glutamate 5-phosphate + H+ + Nicotinamide adenine dinucleotide phosphate - reduced → L-Glutamate 5-semialdehyde + Nicotinamide adenine dinucleotide phosphate + Phosphate  (cytosol)
   Genes: WP_003324111.1

21. L-glutamate 5-semialdehyde dehydratase (spontaneous)
   L-Glutamate 5-semialdehyde → 1-Pyrroline-5-carboxylate + H+ + H2O  (cytosol)
   Genes: none (spontaneous)

22. 1-pyrroline-5-carboxylate dehydrogenase, EC 1.5.1.12
   1-Pyrroline-5-carboxylate + 2 H2O + Nicotinamide adenine dinucleotide → L-Glutamate + H+ + Nicotinamide adenine dinucleotide - reduced  (cytosol)
   Genes: WP_003320507.1

23. 2-keto-4-methylthiobutyrate transamination, EC 2.6.1.5, 2.6.1.57
   L-Glutamate + 2-keto-4-methylthiobutyrate → 2-Oxoglutarate + L-Methionine  (cytosol)
   Genes: WP_004427235.1

24. Ornithine transaminase, EC 2.6.1.13
   2-Oxoglutarate + Ornithine → L-Glutamate + L-Glutamate 5-semialdehyde  (cytosol)
   Genes: WP_003324317.1

25. Pyrroline-5-carboxylate reductase, EC 1.5.1.2
   1-Pyrroline-5-carboxylate + 2 H+ + Nicotinamide adenine dinucleotide phosphate - reduced → Nicotinamide adenine dinucleotide phosphate + L-Proline  (cytosol)
   Genes: WP_003322962.1 or WP_003323284.1 or WP_040323931.1

26. Proline dehydrogenase, EC 1.5.99.8
   Flavin adenine dinucleotide oxidized + L-Proline → 1-Pyrroline-5-carboxylate + Flavin adenine dinucleotide reduced + H+  (cytosol)
   Genes: WP_003322361.1

27. Pyrroline-5-carboxylate reductase(nadh), EC 1.5.99.8
   1-Pyrroline-5-carboxylate + 2 H+ + Nicotinamide adenine dinucleotide - reduced → Nicotinamide adenine dinucleotide + L-Proline  (cytosol)
   Genes: WP_003322962.1

28. Succinate-semialdehyde dehydrogenase (NAD), EC 1.2.1.24
   H2O + Nicotinamide adenine dinucleotide + Succinic semialdehyde → 2 H+ + Nicotinamide adenine dinucleotide - reduced + Succinate  (cytosol)
   Genes: WP_003320955.1 or WP_003321044.1

29. Succinate-semialdehyde dehydrogenase (NADP), EC 1.2.1.79
   H2O + Nicotinamide adenine dinucleotide phosphate + Succinic semialdehyde → 2 H+ + Nicotinamide adenine dinucleotide phosphate - reduced + Succinate  (cytosol)
   Genes: WP_003321044.1 or WP_003323209.1

Genes: WP_003320699.1, WP_003321832.1, WP_040324002.1, WP_004428290.1, WP_052044364.1, WP_003324317.1, WP_004428288.1, WP_004427279.1, WP_003323234.1, WP_004428294.1, WP_003320946.1, WP_003320963.1, WP_003320964.1, WP_003320608.1, WP_003320609.1, WP_003324111.1, WP_003324112.1, WP_003321585.1, WP_003320985.1, WP_003324012.1, WP_004428022.1, WP_004428019.1, WP_003323824.1, WP_003320507.1, WP_003322962.1, WP_003323284.1, WP_040323931.1, WP_003322361.1, WP_003323233.1, WP_003323634.1, WP_003320955.1, WP_003321044.1, WP_003323209.1, WP_004427235.1

Subsystem: Arginine and proline metabolism